D-Amino acid metabolism - Corynebacterium hindlerae
KEGG pathway chin00470
Organism: Corynebacterium hindlerae (Prokaryotes > Bacteria > Actinomycetota > Corynebacterium)
Derived from the reference map by orthology, which does not show that the pathway is active here.
Class: Metabolism > Metabolism of other amino acids

## Reactions
- L-Alanine <=> D-Alanine (R00401, EC 5.1.1.1). Catalysed by alanine racemase: J5O04_03820.
- D-Alanine => D-Alanyl-D-alanine. ATP + 2 D-Alanine <=> ADP + Orthophosphate + D-Alanyl-D-alanine (R01150, EC 6.3.2.4). Catalysed by D-alanine-D-alanine ligase: J5O04_08955.
- D-Glutamate => UDP-N-acetylmuramoyl-L-alanyl-D-glutamate. ATP + UDP-N-acetylmuramoyl-L-alanine + D-Glutamate <=> ADP + Orthophosphate + UDP-N-acetylmuramoyl-L-alanyl-D-glutamate (R02783, EC 6.3.2.9). Catalysed by UDP-N-acetylmuramoylalanine--D-glutamate ligase: J5O04_09760.
- L-Glutamate <=> D-Glutamate (R00260, EC 5.1.1.3). Catalysed by glutamate racemase: J5O04_11490.
- D-Phenylalanine => Phenylpyruvate. D-Phenylalanine + H2O + Quinone <=> Phenylpyruvate + Ammonia + Hydroquinone (R01374, EC 1.4.5.1). Catalysed by D-amino-acid dehydrogenase: J5O04_10625.
- meso-2,6-Diaminoheptanedioate => L-Lysine. meso-2,6-Diaminoheptanedioate <=> L-Lysine + CO2 (R00451, EC 4.1.1.20). Catalysed by diaminopimelate decarboxylase: lysA (J5O04_09500).
